XMP biosynthesis via de novo pathway in Pseudomonas brassicae

Class: Purine metabolism. Proteins placed by automatic annotation (unreviewed entries).

Sub-pathway: XMP from IMP
Step 1 of 1: IMP dehydrogenase (EC 1.1.1.205). Genes: guaB (G3436_01980, A0A6B3NPC9)
  IMP + NAD(+) + H2O = XMP + NADH + H(+) [RHEA:11708]
